PpGpp biosynthesis in Actinotalea ferrariae CF5-4

Class: Purine metabolism. Proteins placed by automatic annotation (unreviewed entries).

Sub-pathway: ppGpp from GTP
Step 1 of 2: GTP diphosphokinase (EC 2.7.6.5). Genes: N866_10220 (A0A021VTM1)
  GTP + ATP = guanosine 3'-diphosphate 5'-triphosphate + AMP [RHEA:22088]
